Organism: Arthrobacter oryzae. Proteins placed by automatic annotation (unreviewed entries).

Sub-pathway: (S)-malate from isocitrate
Step 2 of 2: malate synthase (EC 2.3.3.9). Genes: D7003_17785 (A0A3N0BMM4), aceB (D7003_16425, A0A3N0BQQ3)
  glyoxylate + acetyl-CoA + H2O = (S)-malate + CoA + H(+) [RHEA:18181]

Pathway: glyoxylate cycle (carbohydrate metabolism) in Arthrobacter oryzae.
